N(7)-methylguanine-tRNA biosynthesis in Sphingomonas zeae

Class: tRNA modification. Proteins placed by automatic annotation (unreviewed entries).

Member: tRNA (guanine(46)-N(7))-methyltransferase (EC 2.1.1.33). Genes: trmB (HP438_18120, A0A7Y6B803)
  guanosine(46) in tRNA + S-adenosyl-L-methionine = N(7)-methylguanosine(46) in tRNA + S-adenosyl-L-homocysteine [RHEA:42708]
